Glutathione metabolism in Pseudomonas abietaniphila

Class: Sulfur metabolism. Proteins placed by automatic annotation (unreviewed entries).

Member: gamma-glutamyltransferase (EC 2.3.2.2); glutathione gamma-glutamate hydrolase (EC 3.4.19.13). Genes: SAMN05216605_104259 (A0A1G7ZFP8)
  an N-terminal (5-L-glutamyl)-[peptide] + an alpha-amino acid = 5-L-glutamyl amino acid + an N-terminal L-alpha-aminoacyl-[peptide] [RHEA:23904]
  an S-substituted glutathione + H2O = an S-substituted L-cysteinylglycine + L-glutamate [RHEA:59468]
  glutathione + H2O = L-cysteinylglycine + L-glutamate [RHEA:28807]
Member: glutathione gamma-glutamate hydrolase (EC 3.4.19.13); gamma-glutamyltransferase (EC 2.3.2.2). Genes: SAMN05216605_113163 (A0A1G8KNP8)
  glutathione + H2O = L-cysteinylglycine + L-glutamate [RHEA:28807]
  an N-terminal (5-L-glutamyl)-[peptide] + an alpha-amino acid = 5-L-glutamyl amino acid + an N-terminal L-alpha-aminoacyl-[peptide] [RHEA:23904]
  an S-substituted glutathione + H2O = an S-substituted L-cysteinylglycine + L-glutamate [RHEA:59468]
Member: glutathione gamma-glutamate hydrolase (EC 3.4.19.13); gamma-glutamyltransferase (EC 2.3.2.2). Genes: SAMN05216605_102573 (A0A1G7VPN5)
  glutathione + H2O = L-cysteinylglycine + L-glutamate [RHEA:28807]
  an S-substituted glutathione + H2O = an S-substituted L-cysteinylglycine + L-glutamate [RHEA:59468]
  an N-terminal (5-L-glutamyl)-[peptide] + an alpha-amino acid = 5-L-glutamyl amino acid + an N-terminal L-alpha-aminoacyl-[peptide] [RHEA:23904]
